GDP-L-fucose biosynthesis via de novo pathway in Fibroporia radiculosa

Class: Nucleotide-sugar biosynthesis. Proteins placed by automatic annotation (unreviewed entries).

Other members. Genes: FIBRA_07643 (J4IBX6)
